UDP-N-acetyl-alpha-D-glucosamine biosynthesis in Methanocaldococcus lauensis

Class: Nucleotide-sugar biosynthesis. Proteins placed by automatic annotation (unreviewed entries).

Sub-pathway: UDP-N-acetyl-alpha-D-glucosamine from N-acetyl-alpha-D-glucosamine 1-phosphate
Step 1 of 1: UDP-N-acetylglucosamine diphosphorylase (EC 2.7.7.23); glucosamine-1-phosphate N-acetyltransferase (EC 2.3.1.157). Genes: glmU (MLAUSG7_0979, A0A8D6Q060)
  N-acetyl-alpha-D-glucosamine 1-phosphate + UTP + H(+) = UDP-N-acetyl-alpha-D-glucosamine + diphosphate [RHEA:13509]
  alpha-D-glucosamine 1-phosphate + acetyl-CoA = N-acetyl-alpha-D-glucosamine 1-phosphate + CoA + H(+) [RHEA:13725]
